Pathway: beta-Alanine metabolism - Saccharibacillus brassicae
KEGG pathway saca00410
Organism: Saccharibacillus brassicae (Prokaryotes > Bacteria > Bacilli > Saccharibacillus)
Genes are placed on KEGG's reference pathway by orthology. The organism may not use every step.
Class: Metabolism > Metabolism of other amino acids

Reactions:
- 3-Oxopropanoate => Acetyl-CoA. 3-Oxopropanoate + CoA + NAD+ <=> Acetyl-CoA + CO2 + NADH + H+ (R00705, EC 1.2.1.18, 1.2.1.27). Catalysed by malonate-semialdehyde dehydrogenase (acetylating) / methylmalonate-semialdehyde dehydrogenase: FFV09_05810.
- 3-Oxopropanoate => Acetyl-CoA. 3-Oxopropanoate + CoA + NADP+ <=> Acetyl-CoA + CO2 + NADPH + H+ (R00706, EC 1.2.1.18). Catalysed by malonate-semialdehyde dehydrogenase (acetylating) / methylmalonate-semialdehyde dehydrogenase: FFV09_05810.
- beta-Alanine => Pantothenate. ATP + (R)-Pantoate + beta-Alanine <=> AMP + Diphosphate + Pantothenate (R02473, EC 6.3.2.1). Catalysed by pantoate--beta-alanine ligase: FFV09_00595.
- L-Aspartate => beta-Alanine. L-Aspartate <=> beta-Alanine + CO2 (R00489, EC 4.1.1.11). Catalysed by aspartate 1-decarboxylase: FFV09_00590.
- 3-Ureidopropionate <=> beta-Alanine. 3-Ureidopropionate + H2O <=> beta-Alanine + CO2 + Ammonia (R00905, EC 3.5.1.6). Catalysed by beta-ureidopropionase / N-carbamoyl-L-amino-acid hydrolase: FFV09_09785.
- 3-Aminopropanal => beta-Alanine. 3-Aminopropanal + NAD+ + H2O <=> beta-Alanine + NADH + H+ (R00904, EC 1.2.1.3). Catalysed by aldehyde dehydrogenase (NAD+): FFV09_04990, FFV09_16685, FFV09_21510.
- 4-Aminobutyraldehyde => 4-Aminobutanoate. 4-Aminobutyraldehyde + NAD+ + H2O <=> 4-Aminobutanoate + NADH + H+ (R02549, EC 1.2.1.3). Catalysed by aldehyde dehydrogenase (NAD+): FFV09_04990, FFV09_16685, FFV09_21510.
